L-rhamnose metabolism in Vibrio celticus

Class: Carbohydrate metabolism. Proteins placed by automatic annotation (unreviewed entries).

Member: L-rhamnose mutarotase (EC 5.1.3.32). Genes: rhaM_1 (VCE7224_02236, A0A1C3JEI5), rhaM_2 (VCE7224_04523, A0A1C3JL77)
  alpha-L-rhamnose = beta-L-rhamnose [RHEA:25584]
